A KEGG organism pathway
Organism: Prochlorococcus sp. MIT 0604 (Prokaryotes > Bacteria > Cyanobacteriota > Prochlorococcus)
The steps and any description are KEGG's general ones. This genome's genes are matched to them by orthology.

Reaction sequence 1 (genes listed for only part of it):
1. D-Glucose 1-phosphate => dTDP-glucose. dTTP + D-Glucose 1-phosphate <=> Diphosphate + dTDP-glucose (R02328, EC 2.7.7.24). Catalysed by glucose-1-phosphate thymidylyltransferase: EW14_1459.
2. dTDP-glucose => dTDP-4-oxo-6-deoxy-D-glucose. dTDP-glucose <=> dTDP-4-oxo-6-deoxy-D-glucose + H2O (R06513, EC 4.2.1.46). Catalysed by dTDP-glucose 4,6-dehydratase: EW14_1458.
3. dTDP-4-oxo-6-deoxy-D-glucose => dTDP-4-dehydro-beta-L-rhamnose. Reaction R06514. No gene is listed for this step.
4. dTDP-4-dehydro-beta-L-rhamnose => dTDP-L-rhamnose. Reaction R02777. No gene is listed for this step.

Further reactions:
D-Glucose 1-phosphate <=> D-Glucose 6-phosphate (R08639, EC 5.4.2.2). Catalysed by phosphoglucomutase: EW14_0096.
1D-myo-Inositol 3-phosphate => myo-Inositol. 1D-myo-Inositol 3-phosphate + H2O <=> myo-Inositol + Orthophosphate (R01187, EC 3.1.3.25). Catalysed by myo-inositol-1(or 4)-monophosphatase: EW14_0119, EW14_0993.
D-Glucose => D-Glucose 6-phosphate. ATP + D-Glucose <=> ADP + D-Glucose 6-phosphate (R00299, EC 2.7.1.2). Catalysed by glucokinase: EW14_0642.

The pathway described above: Streptomycin biosynthesis - Prochlorococcus sp. MIT 0604
KEGG pathway prc00521
Class: Metabolism > Biosynthesis of other secondary metabolites

Streptomycin is an aminocyclitol-aminoglycoside antibiotic produced by Streptomyces griseus. Streptomycin consists of aminocyclitol (streptidine), 6-deoxyhexose (streptose), and N-methyl-L-glucosamine moieties, which are formed by independent biosynthetic pathways. All of the moieties are derived from D-glucose. The streptidine moiety is synthesized via myo-inositol, which is then oxidized at C-1 and transaminated to give scyllo-inosamine. After phosphorylation, the compound is transamidinated by arginine. The same procedure is repeated at the C-3 position. The streptose moiety is made from D-glucose via a dTDP-glucose pathway. The exact biosynthetic route for the N-methyl-L-glucosamine moiety is unknown, though the biosynthetic gene cluster have been proposed.
